One subsystem of AGORA2 Bacteroides gallinarum DSM 18171 JCM 13658, a genome-scale metabolic model of Bacteroides gallinarum DSM 18171 JCM 13658, version 2.01: 3 reactions and 2 genes.

- N(2)-acetyl-L-ornithine + Water <-> Acetate + Ornithine in the cytosol. Acetylornithine deacetylase, reversible (EC 3.5.1.14, 3.5.1.16), encoded by JCM13658_RS02075.
- 2-acetamido-5-oxopentanoate + Nicotinamide adenine dinucleotide phosphate + hydrogenphosphate <-> N-acetyl-L-gamma-glutamyl phosphate(3-) + proton + Nicotinamide adenine dinucleotide phosphate - reduced in the cytosol. N-acetyl-g-glutamyl-phosphate reductase (EC 1.2.1.38), encoded by JCM13658_RS05125.
- L-Glutamate 5-semialdehyde -> 1-Pyrroline-5-carboxylate + Water + proton in the cytosol. L-Glutamate 5-Semialdehyde Dehydratase (Spontaneous), no gene assigned.

Genes: JCM13658_RS02075, JCM13658_RS05125

Subsystem: Urea cycle